Fatty Acid Metabolism in Peptoniphilus rhinitidis 1 13
Subsystem of EMBL GEMs Peptoniphilus rhinitidis 1 13, a genome-scale metabolic model of Peptoniphilus rhinitidis 1 13. It holds 4 reactions.
The model file names no subsystems; reactions are grouped by the subsystem or pathway that their identifiers have in BiGG, VMH, KEGG or MetaCyc, so a group may be only a fragment of its pathway.

reaction | equation | compartment | EC | gene rule | PMID
Palmitoyl CoA desaturase  n C160CoA   n C161CoA | H+ + NADPH + O2 + Palmitoyl-CoA (n-C16:0CoA) => 2 H2O + Hexadecenoyl-CoA (n-C16:1CoA) + NADP+ | cytosol | 1.14.19.1 | - | -
Stearoyl CoA desaturase  n C180CoA   n C181CoA | H+ + NADPH + O2 + Stearoyl-CoA (n-C18:0CoA) => 2 H2O + NADP+ + Octadecenoyl-CoA (n-C18:1CoA) | cytosol | 1.14.19.1 | - | -
Fatty acid oxidation (octadecanoate) | ATP + 9 CoA + 8 FAD + 8 H2O + 8 NAD+ + Octadecanoate (n-C18:0) => 9 Acetyl-CoA + AMP + 8 FADH2 + 8 H+ + 8 NADH + Diphosphate | cytosol | - | - | -
FAS200 | 3 H+ + Malonyl-CoA + 2 NADPH + Octadecanoate (n-C18:0) => CO2 + CoA + H2O + 2 NADP+ + Arachidic acid | cytosol | - | - | -